Tetrahydrofolate biosynthesis in Paenibacillus lemnae

Class: Cofactor biosynthesis. Proteins placed by automatic annotation (unreviewed entries).

Sub-pathway: 2-amino-4-hydroxy-6-hydroxymethyl-7,8-dihydropteridine diphosphate from 7,8-dihydroneopterin triphosphate
Step 3 of 4: dihydroneopterin aldolase (EC 4.1.2.25). Genes: folB (HII30_18590, A0A848MEF2)
  7,8-dihydroneopterin = 6-hydroxymethyl-7,8-dihydropterin + glycolaldehyde [RHEA:10540]
Step 4 of 4: 2-amino-4-hydroxy-6-hydroxymethyldihydropteridine diphosphokinase (EC 2.7.6.3). Genes: folK (HII30_18595, A0A848MAS9)
  6-hydroxymethyl-7,8-dihydropterin + ATP = (7,8-dihydropterin-6-yl)methyl diphosphate + AMP + H(+) [RHEA:11412]

Sub-pathway: 7,8-dihydrofolate from 2-amino-4-hydroxy-6-hydroxymethyl-7,8-dihydropteridine diphosphate and 4-aminobenzoate
Step 1 of 2: dihydropteroate synthase (EC 2.5.1.15). Genes: folP (HII30_18585, A0A848MCH9)
  (7,8-dihydropterin-6-yl)methyl diphosphate + 4-aminobenzoate = 7,8-dihydropteroate + diphosphate [RHEA:19949]

Sub-pathway: 5,6,7,8-tetrahydrofolate from 7,8-dihydrofolate
Step 1 of 1: dihydrofolate reductase (EC 1.5.1.3). Genes: HII30_09155 (A0A848M5A4)
  (6S)-5,6,7,8-tetrahydrofolate + NADP(+) = 7,8-dihydrofolate + NADPH + H(+) [RHEA:15009]
